Organism: Cobetia crustatorum. Proteins placed by automatic annotation (unreviewed entries).

Sub-pathway: L-glutamate and succinate from L-arginine
Step 2 of 5: N-succinylarginine dihydrolase (EC 3.5.3.23). Genes: astB (FQP86_15545, A0A558HF61)
  N(2)-succinyl-L-arginine + 2 H2O + 2 H(+) = N(2)-succinyl-L-ornithine + 2 NH4(+) + CO2 [RHEA:19533]
Step 4 of 5: succinylglutamate-semialdehyde dehydrogenase (EC 1.2.1.71). Genes: astD (FQP86_15540, A0A558HF67)
  N-succinyl-L-glutamate 5-semialdehyde + NAD(+) + H2O = N-succinyl-L-glutamate + NADH + 2 H(+) [RHEA:10812]
Step 5 of 5: succinylglutamate desuccinylase (EC 3.5.1.96). Genes: astE (FQP86_15645, A0A558HF86)
  N-succinyl-L-glutamate + H2O = L-glutamate + succinate [RHEA:15169]

Pathway: L-arginine degradation via AST pathway (amino-acid degradation) in Cobetia crustatorum.
